UDP-alpha-D-glucuronate biosynthesis in Caedimonas varicaedens

Class: Nucleotide-sugar biosynthesis. Proteins placed by automatic annotation (unreviewed entries).

Sub-pathway: UDP-alpha-D-glucuronate from UDP-alpha-D-glucose
Step 1 of 1: UDP-glucose 6-dehydrogenase (EC 1.1.1.22). Genes: tuaD (Cva_00367, A0A0K8MBX7)
  UDP-alpha-D-glucose + 2 NAD(+) + H2O = UDP-alpha-D-glucuronate + 2 NADH + 3 H(+) [RHEA:23596]
